Organism: Bradyrhizobium pachyrhizi. Proteins placed by automatic annotation (unreviewed entries).

Sub-pathway: protoheme from protoporphyrin-IX
Step 1 of 1: protoporphyrin ferrochelatase (EC 4.98.1.1); coproporphyrin ferrochelatase (EC 4.99.1.9). Genes: hemH (GPL21_31160, A0A844SU88)
  heme b + 2 H(+) = protoporphyrin IX + Fe(2+) [RHEA:22584]
  Fe-coproporphyrin III + 2 H(+) = coproporphyrin III + Fe(2+) [RHEA:49572]

Pathway: protoheme biosynthesis (porphyrin-containing compound metabolism) in Bradyrhizobium pachyrhizi.
